EMBL GEMs Streptomyces thermolilacinus SPC6: Alternate Carbon Metabolism
Organism: Streptomyces thermolilacinus SPC6
85 reactions and 100 genes.
The model file names no subsystems; reactions are grouped by the subsystem or pathway that their identifiers have in BiGG, VMH, KEGG or MetaCyc, so a group may be only a fragment of its pathway.

1. 2hh24dd hydratase
   H2O + 2-Hydroxyhepta-2-4-dienedioate -> 2,4-Dihydroxyhept-2-enedioate  (cytosol)
   Genes: WP_023589398.1

2. 2,4-dihydroxyhept-2-ene-1,7-dioic acid aldolase, EC 4.1.2.52
   2,4-Dihydroxyhept-2-enedioate -> Pyruvate + Succinic semialdehyde  (cytosol)

3. Methylisocitrate lyase, EC 4.1.3.30
   Methylisocitrate <-> Pyruvate + Succinate  (cytosol)
   Genes: WP_023589781.1

4. 5-dehydro-D-gluconate reductase, EC 1.1.1.69
   5-Dehydro-D-gluconate + H+ + NADPH <-> D-Gluconate + NADP+  (cytosol)
   Genes: WP_023588602.1

5. Gluconokinase, EC 2.7.1.12
   ATP + D-Gluconate -> 6-Phospho-D-gluconate + ADP + H+  (cytosol)
   Genes: WP_023589480.1 or WP_023591006.1

6. Arabinose-5-phosphate isomerase, EC 5.3.1.13
   D-Ribulose 5-phosphate <-> D-Arabinose 5-phosphate  (cytosol)
   Genes: WP_051203769.1

7. Arbutin 6-phosphate glucohydrolase, EC 3.2.1.86
   Arbutin 6-phosphate + H2O -> D-Glucose 6-phosphate + Hydroquinone  (cytosol)
   Genes: WP_023589821.1 or WP_028964263.1

8. Phosphoglucomutase, EC 5.4.2.5
   D-Glucose 1-phosphate <-> D-Glucose 6-phosphate  (cytosol)
   Genes: WP_023587210.1 or WP_023589956.1

9. Alpha,alpha-trehalose-phosphate synthase (UDP-forming), EC 2.4.1.15
   D-Glucose 6-phosphate + UDPglucose -> H+ + Alpha,alpha'-Trehalose 6-phosphate + UDP  (cytosol)
   Genes: WP_023587931.1

10. Trehalose-6-phosphate hydrolase, EC 3.2.1.93
   H2O + Alpha,alpha'-Trehalose 6-phosphate -> D-Glucose 6-phosphate + D-Glucose  (cytosol)
   Genes: WP_028963793.1

11. Trehalose-phosphatase, EC 3.1.3.12
   H2O + Alpha,alpha'-Trehalose 6-phosphate -> Phosphate + Trehalose  (cytosol)
   Genes: WP_023587930.1 or (WP_023587930.1 and WP_023590653.1)

12. Maltose trehalose isomerase, EC 5.4.99.16
   Trehalose <-> Maltose  (cytosol)
   Genes: WP_023586470.1

13. Amylomaltase (maltotriose), EC 2.4.1.25
   Maltose + Maltotriose -> D-Glucose + Maltotetraose  (cytosol)
   Genes: WP_023588683.1

14. Amylomaltase (maltotetraose), EC 2.4.1.25
   Maltose + Maltotetraose -> D-Glucose + Maltopentaose  (cytosol)
   Genes: WP_023588683.1

15. Amylomaltase (maltopentaose), EC 2.4.1.25
   Maltose + Maltopentaose -> D-Glucose + Maltohexaose  (cytosol)
   Genes: WP_023588683.1

16. Amylomaltase (maltohexaose), EC 2.4.1.25
   Maltose + Maltohexaose -> D-Glucose + Maltoheptaose  (cytosol)
   Genes: WP_023588683.1

17. Maltodextrin phosphorylase (maltopentaose), EC 2.4.1.1
   Maltopentaose + Phosphate <-> D-Glucose 1-phosphate + Maltotetraose  (cytosol)

18. Maltodextrin glucosidase (maltotetraose)
   H2O + Maltotetraose -> D-Glucose + Maltotriose  (cytosol)

19. Maltooligosyltrehalose synthase (maltotetraose)
   Maltotetraose -> Maltosyltrehalose  (cytosol)

20. Maltooligosyltrehalose trehalohydrolase (maltosyltrehalose)
   H2O + Maltosyltrehalose -> Maltose + Trehalose  (cytosol)

21. N-acetylmuramate 6-phosphate hydrolase, EC 4.2.1.126
   N-acetylmuramate 6-phosphate + H2O -> N-Acetyl-D-glucosamine 6-phosphate + D-Lactate  (cytosol)
   Genes: WP_023587987.1

22. N-acetylglucosamine-6-phosphate deacetylase, EC 3.5.1.25
   N-Acetyl-D-glucosamine 6-phosphate + H2O -> Acetate + D-Glucosamine 6-phosphate  (cytosol)
   Genes: WP_023587926.1

23. Glucosamine-6-phosphate deaminase, EC 3.5.99.6
   D-Glucosamine 6-phosphate + H2O -> D-Fructose 6-phosphate + Ammonium  (cytosol)
   Genes: WP_023586621.1

24. Mannose-6-phosphate isomerase, EC 5.3.1.8
   D-Mannose 6-phosphate <-> D-Fructose 6-phosphate  (cytosol)
   Genes: WP_023588379.1 or WP_023589797.1

25. N-Acetylneuraminate lyase, EC 4.1.3.3
   N-Acetylneuraminate -> N-Acetyl-D-mannosamine + Pyruvate  (cytosol)
   Genes: WP_023589963.1

26. Alcohol dehydrogenase (glycerol), EC 1.1.1.72
   D-Glyceraldehyde + H+ + NADH <-> Glycerol + NAD+  (cytosol)
   Genes: WP_023589454.1

27. Glycerol kinase, EC 2.7.1.30
   ATP + Glycerol -> ADP + Glycerol 3-phosphate + H+  (cytosol)
   Genes: WP_023589502.1

28. Glycerol-3-phosphate dehydrogenase (NADP), EC 1.1.1.94
   Glycerol 3-phosphate + NADP+ <-> Dihydroxyacetone phosphate + H+ + NADPH  (cytosol)
   Genes: WP_023586359.1

29. Alkaline phosphatase, EC 3.1.3.2
   Dihydroxyacetone phosphate + H2O -> Dihydroxyacetone + Phosphate  (cytosol)

30. Glycerol-3-phosphatase, EC 3.1.3.21
   Glycerol 3-phosphate + H2O -> Glycerol + Phosphate  (cytosol)
   Genes: WP_023588920.1

31. Aldehyde dehydrogenase (phenylacetaldehyde, NAD), EC 1.2.1.5
   H2O + NAD+ + Phenylacetaldehyde <-> 2 H+ + NADH + Phenylacetic acid  (cytosol)
   Genes: WP_023589544.1

32. Phenylacetate-CoA ligase, EC 6.2.1.30
   ATP + CoA + Phenylacetic acid -> AMP + Phenylacetyl-CoA + Diphosphate  (cytosol)
   Genes: WP_023590242.1

33. Ring 1,2-phenylacetyl-CoA epoxidase (NADPH)
   H+ + NADPH + O2 + Phenylacetyl-CoA -> H2O + NADP+ + Ring 1,2-epoxyphenylacetyl-CoA  (cytosol)
   Genes: WP_023587648.1 and WP_023587649.1 and WP_023587650.1 and WP_023587651.1 and WP_051203491.1

34. Ring 1,2-epoxyphenylacetyl-CoA isomerase (oxepin-CoA forming)
   Ring 1,2-epoxyphenylacetyl-CoA <-> 2-oxepin-2(3H)-ylideneacetyl-CoA  (cytosol)
   Genes: WP_028963847.1

35. Oxepin-CoA hydrolase/ 3-oxo-5,6-dehydrosuberyl-CoA semialdehyde dehydrogenase (NADP+)
   2-oxepin-2(3H)-ylideneacetyl-CoA + 2 H2O + NADP+ -> 3-oxo-5,6-dehydrosuberyl-CoA + 2 H+ + NADPH  (cytosol)

36. 3-oxo-5,6-dehydrosuberyl-CoA thiolase, EC 2.3.1.223
   3-oxo-5,6-dehydrosuberyl-CoA + CoA -> 2,3-dehydroadipyl-CoA + Acetyl-CoA  (cytosol)
   Genes: WP_023591092.1 and WP_028963847.1

37. 2,3-dehydroadipyl-CoA hydratase, EC 4.2.1.17
   2,3-dehydroadipyl-CoA + H2O <-> (3S)-3-Hydroxyadipyl-CoA  (cytosol)
   Genes: WP_023590522.1 or WP_023590907.1

38. 3-hydroxyadipyl-CoA dehydrogenase (NAD+), EC 1.1.1.35
   (3S)-3-Hydroxyadipyl-CoA + NAD+ <-> H+ + NADH + 3-Oxoadipyl-CoA  (cytosol)

39. Aldehyde dehydrogenase (butanal, NAD)
   Butanal + H2O + NAD+ -> Butyrate (n-C4:0) + 2 H+ + NADH  (cytosol)
   Genes: WP_023586860.1 or WP_023587277.1

40. Butyraldehyde:ferredoxin oxidoreductase
   Butanal + H2O + Ferredoxin (oxidized form 4:2) <-> Butyrate (n-C4:0) + 3 H+ + Ferredoxin (reduced form 4:2)  (cytosol)

41. Allantoate amidohydrolase, EC 3.5.3.9
   Allantoate + 2 H+ + 2 H2O -> CO2 + 2 Ammonium + (-)-Ureidoglycolate  (cytosol)
   Genes: WP_028964173.1

42. L-arabinose isomerase, EC 5.3.1.4
   L-Arabinose <-> L-Ribulose  (cytosol)
   Genes: WP_023591016.1

43. L-ribulokinase (L-ribulose), EC 2.7.1.16
   ATP + L-Ribulose -> ADP + H+ + L-Ribulose 5-phosphate  (cytosol)
   Genes: WP_023591017.1

44. L-ribulose-phosphate 4-epimerase, EC 5.1.3.4
   L-Ribulose 5-phosphate <-> D-Xylulose 5-phosphate  (cytosol)
   Genes: WP_023591024.1 or WP_023591240.1

45. Arginine deiminase, EC 3.5.3.6
   L-Arginine + H2O -> L-Citrulline + Ammonium  (cytosol)
   Genes: WP_023590485.1 or WP_037946828.1

46. 6-phospho-beta-glucosidase
   H2O + 6pgg c -> D-Glucose 6-phosphate + D-Glucose  (cytosol)
   Genes: WP_023589821.1 or WP_028964263.1

47. 3,5-cyclic-nucleotide phosphodiesterase
   H2O + Cyclic diguanosine monophosphate -> H+ + 5-Phosphoguanylyl(3->5)guanosine  (cytosol)
   Genes: WP_023586220.1 or WP_023586424.1 or WP_023586636.1 or WP_023591272.1 or WP_028964771.1 or WP_037947921.1

48. Cytidine hydrolase, EC 3.2.2.8
   Cytidine + H2O -> Cytosine + D-Ribose  (cytosol)
   Genes: WP_023591191.1

49. Ribokinase, EC 2.7.1.15
   ATP + D-Ribose -> ADP + H+ + Alpha-D-Ribose 5-phosphate  (cytosol)
   Genes: WP_023588786.1 or WP_023589182.1 or WP_023589223.1 or WP_023591176.1

50. Diacetylchitobiose-6-phosphate hydrolase
   Diacetylchitobiose-6-phosphate + H2O -> N-Acetyl-D-glucosamine + N-Acetyl-D-glucosamine 6-phosphate  (cytosol)
   Genes: WP_023590867.1

51. Deoxyribokinase, EC 2.7.1.15
   ATP + Deoxyribose -> 2-Deoxy-D-ribose 5-phosphate + ADP + H+  (cytosol)
   Genes: WP_023591176.1

52. Deoxyribose-phosphate aldolase, EC 4.1.2.4
   2-Deoxy-D-ribose 5-phosphate -> Acetaldehyde + Glyceraldehyde 3-phosphate  (cytosol)
   Genes: WP_037946602.1

53. Aldehyde dehydrogenase (acetaldehyde, NAD), EC 1.2.1.5
   Acetaldehyde + H2O + NAD+ -> Acetate + 2 H+ + NADH  (cytosol)
   Genes: WP_023586860.1 or WP_023587277.1 or WP_023589301.1 or (WP_023589301.1 and WP_023589453.1)

54. D(-)-tartrate dehydratase, EC 4.2.1.81
   D-tartrate -> H2O + Oxaloacetate  (cytosol)
   Genes: WP_023586765.1

55. 2-methylcitrate synthase, EC 2.3.3.5
   H2O + Oxaloacetate + Propanoyl-CoA -> 2-Methylcitrate + CoA + H+  (cytosol)

56. 2-methylcitrate dehydratase, EC 4.2.1.79
   2-Methylcitrate -> Cis-2-Methylaconitate + H2O  (cytosol)

57. 2-methylisocitrate dehydratase, EC 4.2.1.99
   Cis-2-Methylaconitate + H2O <-> Methylisocitrate  (cytosol)

58. Formyl-CoA Transferase, EC 2.8.3.16
   Formyl-CoA + Oxalate <-> Formate + Oxalyl-CoA  (cytosol)
   Genes: WP_028964431.1

59. Fructose-1-phosphate kinase, EC 2.7.1.56
   ATP + D-Fructose 1-phosphate -> ADP + D-Fructose 1,6-bisphosphate + H+  (cytosol)
   Genes: WP_023587925.1 or WP_023588160.1

60. Hexokinase (D-fructose:ATP), EC 2.7.1.4
   ATP + D-Fructose -> ADP + D-Fructose 6-phosphate + H+  (cytosol)
   Genes: WP_023589685.1 or WP_023590013.1 or WP_028964672.1 or WP_051203551.1

61. Hydroxypyruvate isomerase, EC 5.3.1.22
   Hydroxypyruvate <-> 2-Hydroxy-3-oxopropanoate  (cytosol)
   Genes: WP_023590689.1

62. Tartronate semialdehyde reductase, EC 1.1.1.60
   2-Hydroxy-3-oxopropanoate + H+ + NADH <-> (R)-Glycerate + NAD+  (cytosol)
   Genes: WP_023590688.1

63. Ketoinositol reductase
   Myo-Inositol + NADP+ <-> H+ + NADPH + 2-Inosose  (cytosol)
   Genes: WP_023589830.1

64. B-galactosidase, EC 3.2.1.23
   H2O + Lactose -> D-Galactose + D-Glucose  (cytosol)
   Genes: WP_023590224.1 or WP_023590229.1

65. Galactokinase, EC 2.7.1.6
   ATP + D-Galactose <-> ADP + Alpha-D-Galactose 1-phosphate + H+  (cytosol)
   Genes: WP_028964154.1

66. B-galactosidase, EC 3.2.1.23
   H2O + Lactose -> D-Galactose + D-Glucose  (periplasm)
   Genes: WP_023590229.1 or WP_028964552.1

67. Lactaldehyde dehydrogenase, EC 1.2.1.22
   H2O + L-Lactaldehyde + NAD+ -> 2 H+ + L-Lactate + NADH  (cytosol)
   Genes: WP_023586860.1 or WP_023587277.1 or WP_023589454.1

68. Lacaldehyde reductase (S-propane-1,2-diol forming), EC 1.1.1.77
   H+ + L-Lactaldehyde + NADH <-> (S)-Propane-1,2-diol + NAD+  (cytosol)

69. Methylmalonyl-CoA mutase
   Succinyl-CoA -> (S)-Methylmalonyl-CoA  (cytosol)
   Genes: WP_079147642.1

70. Methylmalonyl-CoA epimerase, EC 5.1.99.1
   (R)-Methylmalonyl-CoA <-> (S)-Methylmalonyl-CoA  (cytosol)
   Genes: WP_023586507.1 or WP_023590885.1

71. Methylmalonyl-CoA mutase, EC 5.4.99.2
   Succinyl-CoA -> (R)-Methylmalonyl-CoA  (cytosol)
   Genes: WP_023586872.1 or WP_079147642.1 or (WP_023586891.1 and WP_023586951.1)

72. Phosphoglycolate phosphatase, EC 3.1.3.18
   2-Phosphoglycolate + H2O -> Glycolate + Phosphate  (cytosol)
   Genes: WP_023587210.1 or WP_023587765.1 or WP_023589506.1 or WP_079147749.1

73. Glycolate oxidase
   Glycolate + Ubiquinone-8 -> Glyoxylate + Ubiquinol-8  (cytosol)
   Genes: WP_023588456.1

74. Glycolate oxidase
   Glycolate + Menaquinone 8 -> Glyoxylate + Menaquinol 8  (cytosol)
   Genes: WP_023588456.1

75. Glycolate oxidase
   2-Demethylmenaquinone 8 + Glycolate -> 2-Demethylmenaquinol 8 + Glyoxylate  (cytosol)
   Genes: WP_023588456.1

76. Phosphomannomutase, EC 5.4.2.8
   D-Mannose 1-phosphate <-> D-Mannose 6-phosphate  (cytosol)
   Genes: WP_023586847.1 or WP_023587006.1 or WP_023588376.1 or WP_023589741.1

77. Mannose 6-phosphate phosphatase
   H2O + D-Mannose 6-phosphate -> D-Mannose + Phosphate  (cytosol)
   Genes: WP_023589376.1

78. Hexokinase (D-mannose:ATP), EC 2.7.1.7
   ATP + D-Mannose -> ADP + H+ + D-Mannose 6-phosphate  (cytosol)
   Genes: WP_023590013.1

79. UDPglucose 4-epimerase, EC 5.1.3.2
   UDPglucose <-> UDPgalactose  (cytosol)
   Genes: WP_023586684.1 or WP_023587205.1 or WP_023588250.1 or WP_023588730.1 or WP_023589279.1

80. Uridine hydrolase, EC 3.2.2.3
   H2O + Uridine -> D-Ribose + Uracil  (cytosol)
   Genes: WP_023591191.1

81. Xylose isomerase, EC 5.3.1.5
   D-Xylose <-> D-Xylulose  (cytosol)

82. Xylulokinase, EC 2.7.1.17
   ATP + D-Xylulose -> ADP + H+ + D-Xylulose 5-phosphate  (cytosol)
   Genes: WP_023589485.1 or WP_028964293.1

83. Acetate-CoA ligase (ADP-forming), EC 6.2.1.13
   ATP + CoA + Propionate (n-C3:0) -> ADP + Phosphate + Propanoyl-CoA  (cytosol)
   Genes: WP_023589736.1

84. Phosphate acetyltransferase, EC 2.3.1.8
   Phosphate + Propanoyl-CoA -> CoA + Propanoyl phosphate  (cytosol)

85. Propionate kinase, EC 2.7.2.15
   ADP + Propanoyl phosphate <-> ATP + Propionate (n-C3:0)  (cytosol)
   Genes: WP_023586484.1 or WP_023587930.1

Genes: WP_023589398.1, WP_023588602.1, WP_051203769.1, WP_023589821.1, WP_028964263.1, WP_023589736.1, WP_023587987.1, WP_023589963.1, WP_023587926.1, WP_023589454.1, WP_023589544.1, WP_023586860.1, WP_023587277.1, WP_023589301.1, WP_023589453.1, WP_028964173.1, WP_023588683.1, WP_023591016.1, WP_023590485.1, WP_037946828.1, WP_023586220.1, WP_023586424.1, WP_023586636.1, WP_023591272.1, WP_028964771.1, WP_037947921.1, WP_023591191.1, WP_023590867.1, WP_023590522.1, WP_023590907.1, WP_023591176.1, WP_037946602.1, WP_023586765.1, WP_028964431.1, WP_023587925.1, WP_023588160.1, WP_023586359.1, WP_023588920.1, WP_023586621.1, WP_028964154.1, WP_023588456.1, WP_023589502.1, WP_023589480.1, WP_023591006.1, WP_023590013.1, WP_023589685.1, WP_028964672.1, WP_051203551.1, WP_023590689.1, WP_023589830.1, WP_023590224.1, WP_023590229.1, WP_028964552.1, WP_023588379.1, WP_023589797.1, WP_023589781.1, WP_023586507.1, WP_023590885.1, WP_079147642.1, WP_023586872.1, WP_023586891.1, WP_023586951.1, WP_023589376.1, WP_023586470.1, WP_023591092.1, WP_028963847.1, WP_023587648.1, WP_023587649.1, WP_023587650.1, WP_023587651.1, WP_051203491.1, WP_023590242.1, WP_023587210.1, WP_023587765.1, WP_023589506.1, WP_079147749.1, WP_023589956.1, WP_023586847.1, WP_023587006.1, WP_023588376.1, WP_023589741.1, WP_023586484.1, WP_023587930.1, WP_023588786.1, WP_023589182.1, WP_023589223.1, WP_023591017.1, WP_023591024.1, WP_023591240.1, WP_028963793.1, WP_023590653.1, WP_023587931.1, WP_023590688.1, WP_023586684.1, WP_023587205.1, WP_023588250.1, WP_023588730.1, WP_023589279.1, WP_023589485.1, WP_028964293.1